Acarbose and validamycin biosynthesis - Malaciobacter pacificus
KEGG pathway apai00525
Organism: Malaciobacter pacificus (Prokaryotes > Bacteria > Campylobacterota > Malaciobacter)
Projected from a reference pathway through KEGG orthologs, so not all of it need apply to this organism.
Class: Metabolism > Biosynthesis of other secondary metabolites

[Reactions]
D-Glucose 1-phosphate => dTDP-glucose. dTTP + D-Glucose 1-phosphate <=> Diphosphate + dTDP-glucose (R02328, EC 2.7.7.24). Catalysed by glucose-1-phosphate thymidylyltransferase: APAC_1743.
dTDP-glucose => dTDP-4-oxo-6-deoxy-D-glucose. dTDP-glucose <=> dTDP-4-oxo-6-deoxy-D-glucose + H2O (R06513, EC 4.2.1.46). Catalysed by dTDP-glucose 4,6-dehydratase: APAC_1740.
